A KEGG organism pathway
Organism: Papilio xuthus (Asian swallowtail) (Eukaryotes > Animals > Insects > Lepidoptera)
The steps and any description are KEGG's general ones. This genome's genes are matched to them by orthology.

[Reactions]
L-Cysteine => 3-Sulfino-L-alanine. L-Cysteine + Oxygen <=> 3-Sulfino-L-alanine (R00893, EC 1.13.11.20). Catalysed by cysteine dioxygenase: 106124783.
L-Cysteate => Taurine. L-Cysteate <=> Taurine + CO2 (R01682, EC 4.1.1.15, 4.1.1.29). Catalysed by glutamate decarboxylase: Gad1 (106124991); sulfinoalanine decarboxylase / aspartate 1-decarboxylase: 106116800, black (106121483).
Taurine => 5-L-Glutamyl-taurine. (5-L-Glutamyl)-peptide + Taurine <=> Peptide + 5-L-Glutamyl-taurine (R01687, EC 2.3.2.2). Catalysed by gamma-glutamyltranspeptidase / glutathione hydrolase: 106115845, 106125861; gamma-glutamyltranspeptidase / glutathione hydrolase / leukotriene-C4 hydrolase: 106115879, 106115959.
3-Sulfino-L-alanine => Hypotaurine. 3-Sulfino-L-alanine <=> Hypotaurine + CO2 (R02466, EC 4.1.1.15, 4.1.1.29). Catalysed by glutamate decarboxylase: Gad1; sulfinoalanine decarboxylase / aspartate 1-decarboxylase: 106116800, black.
Cysteamine => Hypotaurine. Cysteamine + Oxygen <=> Hypotaurine (R02467, EC 1.13.11.19). Catalysed by cysteamine dioxygenase: 106116159.

This pathway is Taurine and hypotaurine metabolism - Papilio xuthus (Asian swallowtail).
KEGG pathway pxu00430
Class: Metabolism > Metabolism of other amino acids
